One subsystem of EMBL GEMs Thermus oshimai JL 2, a genome-scale metabolic model of Thermus oshimai JL 2: 49 reactions and 23 genes.
The model file names no subsystems; reactions are grouped by the subsystem or pathway that their identifiers have in BiGG, VMH, KEGG or MetaCyc, so a group may be only a fragment of its pathway.

reaction | equation | compartment | EC | gene rule | PMID
3  AMP transport inout via proton symport | 3'-AMP [extracellular space] + H+ [extracellular space] ⇌ H+ [cytosol] + 3'-AMP [cytosol] | several | - | - | -
3  CMP transport in via proton symport | 3'-cmp [extracellular space] + H+ [extracellular space] ⇌ H+ [cytosol] + 3'-cmp [cytosol] | several | - | - | -
Guanosine 3  phsophate transport inout via proton symport | 3'-GMP [extracellular space] + H+ [extracellular space] ⇌ H+ [cytosol] + 3'-GMP [cytosol] | several | - | - | -
3  UMP transport in via proton symport | 3'-UMP [extracellular space] + H+ [extracellular space] ⇌ H+ [cytosol] + 3'-UMP [cytosol] | several | - | - | -
6 Phospho D gluconate transport inout via proton symport | H+ [extracellular space] + 6-Phospho-D-gluconate [extracellular space] ⇌ 6-Phospho-D-gluconate [cytosol] + H+ [cytosol] | several | - | - | -
L asparagine reversible transport via proton symport | L-Asparagine [extracellular space] + H+ [extracellular space] ⇌ L-Asparagine [cytosol] + H+ [cytosol] | several | - | - | -
Calcium efflux  via ABC system | ATP [cytosol] + Calcium [cytosol] + H2O [cytosol] → ADP [cytosol] + H+ [cytosol] + Phosphate [cytosol] + Calcium [extracellular space] | several | 3.6.3, 3.6.3.8 | WP_016329715.1 | -
Citrate transport in via Co complex | Citrate [extracellular space] + Co2+ [extracellular space] + H+ [extracellular space] → Citrate [cytosol] + Co2+ [cytosol] + H+ [cytosol] | several | - | - | -
Chloride transport via proton antiport (2:1) (periplasm) | H+ [cytosol] + 2 Chloride [extracellular space] ⇌ 2 Chloride [cytosol] + H+ [extracellular space] | several | - | - | -
Copper export via ATPase | ATP [cytosol] + Cu2+ [cytosol] + H2O [cytosol] → ADP [cytosol] + H+ [cytosol] + Phosphate [cytosol] + Cu2+ [extracellular space] | several | 3.6.3.4 | WP_016328370.1 or WP_016328383.1 | -
Cys Gly transport in via symport | Cys-Gly [extracellular space] + H+ [extracellular space] → Cys-Gly [cytosol] + H+ [cytosol] | several | - | - | -
D-alanine transport via proton symport | D-Alanine [extracellular space] + H+ [extracellular space] ⇌ D-Alanine [cytosol] + H+ [cytosol] | several | - | WP_016328358.1 | -
Dodecanoate transport via proton symport | Dodecanoate (n-C12:0) [periplasm] + H+ [periplasm] → Dodecanoate (n-C12:0) [cytosol] + H+ [cytosol] | several | - | - | -
Dextrin transport in via proton symport | H+ [extracellular space] + Dextrin [extracellular space] → H+ [cytosol] + Dextrin [cytosol] | several | - | - | -
Dihydroxyacetone transport via facilitated diffusion | Dihydroxyacetone [extracellular space] ⇌ Dihydroxyacetone [cytosol] | several | - | - | -
D-serine transport via proton symport | H+ [extracellular space] + D-Serine [extracellular space] ⇌ H+ [cytosol] + D-Serine [cytosol] | several | - | WP_016328358.1 | -
Iron (II) transport via ABC system | ATP [cytosol] + H2O [cytosol] + Fe2+ [extracellular space] → ADP [cytosol] + Fe2+ [cytosol] + H+ [cytosol] + Phosphate [cytosol] | several | - | WP_016329287.1 | -
D-galactose transport via ABC system | ATP [cytosol] + H2O [cytosol] + D-Galactose [extracellular space] → ADP [cytosol] + D-Galactose [cytosol] + H+ [cytosol] + Phosphate [cytosol] | several | 3.6.3.17 | WP_016328590.1 and WP_016328591.1 and WP_016328592.1 | -
D-galacturonate transport via proton symport, reversible | D-Galacturonate [extracellular space] + H+ [extracellular space] ⇌ D-Galacturonate [cytosol] + H+ [cytosol] | several | - | WP_015065384.1 | -
D-glucose transport via ABC system | ATP [cytosol] + H2O [cytosol] + D-Glucose [extracellular space] → ADP [cytosol] + D-Glucose [cytosol] + H+ [cytosol] + Phosphate [cytosol] | several | 3.6.3.17 | WP_016328590.1 and WP_016328591.1 and WP_016328592.1 | -
D-gluconate transport via proton symport, reversible | D-Gluconate [extracellular space] + H+ [extracellular space] ⇌ D-Gluconate [cytosol] + H+ [cytosol] | several | - | - | -
D-glucuronate transport via proton symport, reversible | D-Glucuronate [extracellular space] + H+ [extracellular space] ⇌ D-Glucuronate [cytosol] + H+ [cytosol] | several | - | WP_015065384.1 | -
Sn-Glycerol 3-phosphate transport via ABC system | ATP [cytosol] + H2O [cytosol] + Glycerol 3-phosphate [extracellular space] → ADP [cytosol] + Glycerol 3-phosphate [cytosol] + H+ [cytosol] + Phosphate [cytosol] | several | 3.6.3.20 | WP_015065329.1 and WP_015065330.1 and WP_015065331.1 | -
Glycerol transport via uniport (facilitated diffusion) | Glycerol [extracellular space] → Glycerol [cytosol] | several | - | WP_016329928.1 | -
Hexadecanoate transport via proton symport | H+ [periplasm] + Hexadecanoate (n-C16:0) [periplasm] → H+ [cytosol] + Hexadecanoate (n-C16:0) [cytosol] | several | - | WP_016329429.1 | -
Hexanesulfonate transport via ABC system | ATP [cytosol] + H2O [cytosol] + Hexanesulfonate [extracellular space] → ADP [cytosol] + H+ [cytosol] + Phosphate [cytosol] + Hexanesulfonate [cytosol] | several | - | - | -
Mercury transport | Hg2+ [extracellular space] ⇌ Hg2+ [cytosol] | several | - | - | -
Indoleacetaldehyde transport  extracellular | Indole 3 acetaldehyde [cytosol] ⇌ Indole 3 acetaldehyde [extracellular space] | several | - | - | -
Inosine transport in via proton symport | H+ [extracellular space] + Inosine [extracellular space] → H+ [cytosol] + Inosine [cytosol] | several | - | - | -
Inositol transport in via proton symport | H+ [extracellular space] + Myo-Inositol [extracellular space] ⇌ H+ [cytosol] + Myo-Inositol [cytosol] | several | - | - | -
Lactose transport via PEP:Pyr PTS | Phosphoenolpyruvate [cytosol] + Lactose [extracellular space] → Pyruvate [cytosol] + Lactose-6-phosphate [cytosol] | several | - | - | -
Maltose transport via ABC system | ATP [cytosol] + H2O [cytosol] + Maltose [extracellular space] → ADP [cytosol] + H+ [cytosol] + Maltose [cytosol] + Phosphate [cytosol] | several | 3.6.3.19 | WP_016328590.1 and WP_016328591.1 and WP_016328592.1 | -
Maltotriose transport via ABC system | ATP [cytosol] + H2O [cytosol] + Maltotriose [extracellular space] → ADP [cytosol] + H+ [cytosol] + Maltotriose [cytosol] + Phosphate [cytosol] | several | 3.6.3 | WP_016328590.1 and WP_016328591.1 and WP_016328592.1 | -
MAN1P transport inout via proton symport | H+ [extracellular space] + D-Mannose 1-phosphate [extracellular space] ⇌ H+ [cytosol] + D-Mannose 1-phosphate [cytosol] | several | - | - | -
Melibiose transport via ABC system (import) | ATP [cytosol] + H2O [cytosol] + Melibiose [extracellular space] → ADP [cytosol] + H+ [cytosol] + Melibiose [cytosol] + Phosphate [cytosol] | several | - | WP_016328590.1 and WP_016328591.1 and WP_016328592.1 | -
Magnesium transport in/out via permease (no H+) | Magnesium [extracellular space] → Magnesium [cytosol] | several | - | WP_016329145.1 | -
Manganese transport via ABC system | ATP [cytosol] + H2O [cytosol] + Mn2+ [extracellular space] → ADP [cytosol] + H+ [cytosol] + Mn2+ [cytosol] + Phosphate [cytosol] | several | 3.6.3.35 | WP_016329591.1 and WP_016329964.1 and WP_016329965.1 | -
Molybdate transport via ABC system | ATP [cytosol] + H2O [cytosol] + Molybdate [extracellular space] → ADP [cytosol] + H+ [cytosol] + Molybdate [cytosol] + Phosphate [cytosol] | several | 3.6.3.29 | - | -
Nickel transport via ABC system | ATP [cytosol] + H2O [cytosol] + Nickel [extracellular space] → ADP [cytosol] + H+ [cytosol] + Nickel [cytosol] + Phosphate [cytosol] | several | 3.6.3.24 | WP_015065300.1 | -
Octadecanoate transport via proton symport | H+ [periplasm] + Octadecanoate (n-C18:0) [periplasm] → H+ [cytosol] + Octadecanoate (n-C18:0) [cytosol] | several | - | - | -
PACt2r | H+ [extracellular space] + Phenylacetic acid [extracellular space] ⇌ H+ [cytosol] + Phenylacetic acid [cytosol] | several | - | - | -
Pdima translocase | Phthiocerol dimycocerosate A (Mtb) [cytosol] → Phthiocerol dimycocerosate A (Mtb) [extracellular space] | several | - | - | -
Phosphate transport via ABC system | ATP [cytosol] + H2O [cytosol] + Phosphate [extracellular space] → ADP [cytosol] + H+ [cytosol] + 2 Phosphate [cytosol] | several | 3.6.3.27 | WP_016330103.1 | -
Sulfate transport in via proton symport | H+ [extracellular space] + Sulfate [extracellular space] → H+ [cytosol] + Sulfate [cytosol] | several | - | - | -
Sulfur diffusion | Sulfur [extracellular space] ⇌ Sulfur [cytosol] | several | - | none (spontaneous) | -
Taurine transport via ABC system | ATP [cytosol] + H2O [cytosol] + Taurine [extracellular space] → ADP [cytosol] + H+ [cytosol] + Phosphate [cytosol] + Taurine [cytosol] | several | 3.6.3.36 | - | -
Thymine transport inout via proton symport | H+ [extracellular space] + Thymine [extracellular space] ⇌ H+ [cytosol] + Thymine [cytosol] | several | - | - | -
D-xylose transport via ABC system | ATP [cytosol] + H2O [cytosol] + D-Xylose [extracellular space] → ADP [cytosol] + H+ [cytosol] + Phosphate [cytosol] + D-Xylose [cytosol] | several | - | WP_016328869.1 and WP_016329524.1 and WP_016329525.1 | -
Zinc transport via ABC system | ATP [cytosol] + H2O [cytosol] + Zinc [extracellular space] → ADP [cytosol] + H+ [cytosol] + Phosphate [cytosol] + Zinc [cytosol] | several | 3.6.3.5 | WP_016329591.1 and WP_016329964.1 and WP_016329965.1 | -

Subsystem: Transport